A KEGG organism pathway
Organism: Ralstonia syzygii subsp. celebesensis (Prokaryotes > Bacteria > Betaproteobacteria > Ralstonia)
Derived from the reference map by orthology, which does not show that the pathway is active here.
Only part of this genome's gene assignments is listed here.

Reactions:
- 3,4-Dihydroxybenzoate => 3-Carboxy-cis,cis-muconate. 3,4-Dihydroxybenzoate + Oxygen <=> 3-Carboxy-cis,cis-muconate (R01631, EC 1.13.11.3). Catalysed by protocatechuate 3,4-dioxygenase, alpha subunit: pcaG (JK151_11530); protocatechuate 3,4-dioxygenase, beta subunit: pcaH (JK151_11525).
- Fluorene => Fluoren-9-ol. Fluorene + Oxygen + NADH + H+ <=> Fluoren-9-ol + NAD+ + H2O (R05422, EC 1.14.12.12, 1.14.12.-). Catalysed by naphthalene 1,2-dioxygenase ferredoxin component: JK151_19145; naphthalene 1,2-dioxygenase ferredoxin reductase component: JK151_19130.
- Fluorene => (+)-(3S,4R)-cis-3,4-Dihydroxy-3,4-dihydrofluorene. Fluorene + Oxygen + NADH + H+ <=> (+)-(3S,4R)-cis-3,4-Dihydroxy-3,4-dihydrofluorene + NAD+ (R05423, EC 1.14.12.12). Catalysed by naphthalene 1,2-dioxygenase ferredoxin component: JK151_19145; naphthalene 1,2-dioxygenase ferredoxin reductase component: JK151_19130.
- Anthracene => Anthracene-cis-1,2-dihydrodiol. Anthracene + Oxygen + NADH + H+ <=> Anthracene-cis-1,2-dihydrodiol + NAD+ (R07704, EC 1.14.12.12). Catalysed by naphthalene 1,2-dioxygenase ferredoxin component: JK151_19145; naphthalene 1,2-dioxygenase ferredoxin reductase component: JK151_19130.
- Benzo[a]pyrene => Benzo[a]pyrene-cis-9,10-dihydrodiol. Benzo[a]pyrene + Oxygen + NADH + H+ <=> Benzo[a]pyrene-cis-9,10-dihydrodiol + NAD+ (R09159, EC 1.14.12.12). Catalysed by naphthalene 1,2-dioxygenase ferredoxin component: JK151_19145; naphthalene 1,2-dioxygenase ferredoxin reductase component: JK151_19130.

This pathway is Polycyclic aromatic hydrocarbon degradation - Ralstonia syzygii subsp. celebesensis.
KEGG pathway rsg00624
Class: Metabolism > Xenobiotics biodegradation and metabolism
